EMBL GEMs Colwellia piezophila ATCC BAA 637: Transport, Outer Membrane Porin
Organism: Colwellia piezophila ATCC BAA 637
59 reactions and 5 genes.
The model file names no subsystems; reactions are grouped by the subsystem or pathway that their identifiers have in BiGG, VMH, KEGG or MetaCyc, so a group may be only a fragment of its pathway.

reaction | equation | compartment | EC | gene rule | PMID
Acetate transport via diffusion (extracellular to periplasm) | Acetate [extracellular space] ⇌ Acetate [periplasm] | several | - | WP_019025982.1 or WP_019026225.1 | -
Adenine transport via diffusion (extracellular to periplasm) | Adenine [extracellular space] ⇌ Adenine [periplasm] | several | - | - | -
L-alanine transport via diffusion (extracellular to periplasm) | L-Alanine [extracellular space] ⇌ L-Alanine [periplasm] | several | - | - | -
L-arginine transport via diffusion (extracellular to periplasm) | L-Arginine [extracellular space] ⇌ L-Arginine [periplasm] | several | - | - | -
L-asparagine transport via diffusion (extracellular to periplasm) | L-Asparagine [extracellular space] ⇌ L-Asparagine [periplasm] | several | - | - | -
Butyrate transport via diffusion (extracellular to periplasm) | Butyrate (n-C4:0) [extracellular space] ⇌ Butyrate (n-C4:0) [periplasm] | several | - | WP_019025982.1 or WP_019026225.1 | -
Calcium (Ca+2) transport via diffusion (extracellular to periplasm) | Calcium [extracellular space] ⇌ Calcium [periplasm] | several | 3.6.3.8 | WP_019025982.1 or WP_019026225.1 | -
Cadmium (Cd+2) transport via diffusion (extracellular to periplasm) | Cadmium [extracellular space] ⇌ Cadmium [periplasm] | several | - | WP_019025982.1 or WP_019026225.1 | -
Chloride (Cl-1) transport via diffusion (extracellular to periplasm) | Chloride [extracellular space] ⇌ Chloride [periplasm] | several | - | WP_019025982.1 or WP_019026225.1 | -
CO2 transport via diffusion (extracellular to periplasm) | CO2 [extracellular space] ⇌ CO2 [periplasm] | several | - | WP_019025982.1 or WP_019026225.1 | -
Cobalt (Co+2) transport via diffusion (extracellular to periplasm) | Co2+ [extracellular space] ⇌ Co2+ [periplasm] | several | - | WP_019025982.1 or WP_019026225.1 | -
Copper (Cu+2) transport via diffusion (extracellular to periplasm) | Cu2+ [extracellular space] ⇌ Cu2+ [periplasm] | several | - | WP_019025982.1 or WP_019026225.1 | -
Copper (Cu+1) transport via diffusion (extracellular to periplasm) | Cu+ [extracellular space] ⇌ Cu+ [periplasm] | several | - | WP_019025982.1 or WP_019026225.1 | -
D-arabinose transport via diffusion (extracellular to periplasm) | D Arabinose [extracellular space] ⇌ D Arabinose [periplasm] | several | - | WP_026301581.1 | -
Decanoate transport via diffusion (extracellular to periplasm) | Decanoate (n-C10:0) [extracellular space] ⇌ Decanoate (n-C10:0) [periplasm] | several | - | - | -
Ethanol transport via diffusion (extracellular to periplasm) | Ethanol [extracellular space] ⇌ Ethanol [periplasm] | several | - | WP_019025982.1 or WP_019026225.1 | -
Iron (II) transport via diffusion (extracellular to periplasm) | Fe2+ [extracellular space] ⇌ Fe2+ [periplasm] | several | - | WP_019025982.1 or WP_019026225.1 | -
Iron (III) transport via diffusion (extracellular to periplasm) | Fe3+ [extracellular space] ⇌ Fe3+ [periplasm] | several | - | WP_019025982.1 or WP_019026225.1 | -
L-fucose transport via diffusion (extracellular to periplasm) | L-Fucose [extracellular space] ⇌ L-Fucose [periplasm] | several | - | - | -
L-galactonate transport via diffusion (extracellular to periplasm) | L-Galactonate [extracellular space] ⇌ L-Galactonate [periplasm] | several | - | - | -
D-galactose transport via diffusion (extracellular to periplasm) | D-Galactose [extracellular space] ⇌ D-Galactose [periplasm] | several | - | - | -
D-glucuronat transport via diffusion (extracellular to periplasm) | D-Glucuronate [extracellular space] ⇌ D-Glucuronate [periplasm] | several | - | WP_019025982.1 or WP_019026225.1 | -
L-glutamine transport via diffusion (extracellular to periplasm) | L-Glutamine [extracellular space] ⇌ L-Glutamine [periplasm] | several | - | - | -
Glycerol transport via diffusion (extracellular to periplasm) | Glycerol [extracellular space] ⇌ Glycerol [periplasm] | several | - | WP_019025982.1 or WP_019026225.1 | -
Glycine transport via diffusion (extracellular to periplasm) | Glycine [extracellular space] ⇌ Glycine [periplasm] | several | - | - | -
H2O transport via diffusion (extracellular to periplasm) | H2O [extracellular space] ⇌ H2O [periplasm] | several | - | WP_019025982.1 or WP_019026225.1 or WP_019029814.1 (can also be spontaneous) | -
H2s transport via diffusion (extracellular to periplasm) | Hydrogen sulfide [extracellular space] ⇌ Hydrogen sulfide [periplasm] | several | - | - | -
Hydrogen transport via diffusion (extracellular to periplasm) | H2 [extracellular space] ⇌ H2 [periplasm] | several | - | WP_019025982.1 or WP_019026225.1 | -
Proton transport via diffusion (extracellular to periplasm) | H+ [extracellular space] ⇌ H+ [periplasm] | several | - | WP_019025982.1 or WP_019026225.1 | -
Hypoxanthine transport via diffusion (extracellular to periplasm) | Hypoxanthine [extracellular space] ⇌ Hypoxanthine [periplasm] | several | - | WP_019025982.1 or WP_019026225.1 | -
L-isoleucine transport via diffusion (extracellular to periplasm) | L-Isoleucine [extracellular space] ⇌ L-Isoleucine [periplasm] | several | - | WP_019025982.1 or WP_019026225.1 | -
Inositol transport via diffusion (extracellular to periplasm) | Myo-Inositol [extracellular space] ⇌ Myo-Inositol [periplasm] | several | - | - | -
Potassium transport via diffusion (extracellular to periplasm) | Potassium [extracellular space] ⇌ Potassium [periplasm] | several | - | WP_019025982.1 or WP_019026225.1 | -
Lactose transport via diffusion (extracellular to periplasm) | Lactose [extracellular space] ⇌ Lactose [periplasm] | several | - | - | -
L-leucine transport via diffusion (extracellular to periplasm) | L-Leucine [extracellular space] ⇌ L-Leucine [periplasm] | several | - | WP_019025982.1 or WP_019026225.1 | -
L-lysine transport via diffusion (extracellular to periplasm) | L-Lysine [extracellular space] ⇌ L-Lysine [periplasm] | several | - | WP_019025982.1 or WP_019026225.1 | -
Melibiose transport via diffusion (extracellular to periplasm) | Melibiose [extracellular space] ⇌ Melibiose [periplasm] | several | - | - | -
Methanol transport via diffusion (extracellular to periplasm) | Methanol [extracellular space] ⇌ Methanol [periplasm] | several | - | WP_019025982.1 or WP_019026225.1 | -
Magnesium (Mg+2) transport via diffusion (extracellular to periplasm) | Magnesium [extracellular space] ⇌ Magnesium [periplasm] | several | - | WP_019025982.1 or WP_019026225.1 | -
Manganese (Mn+2) transport via diffusion (extracellular to periplasm) | Mn2+ [extracellular space] ⇌ Mn2+ [periplasm] | several | - | WP_019025982.1 or WP_019026225.1 | -
Molybdate transport via diffusion (extracellular to periplasm) | Molybdate [extracellular space] ⇌ Molybdate [periplasm] | several | - | WP_019025982.1 or WP_019026225.1 | -
Sodium transport via diffusion (extracellular to periplasm) | Sodium [extracellular space] ⇌ Sodium [periplasm] | several | - | WP_019025982.1 or WP_019026225.1 | -
Ammonia transport via diffusion (extracellular to periplasm) | Ammonium [extracellular space] ⇌ Ammonium [periplasm] | several | - | WP_019025982.1 or WP_019026225.1 (can also be spontaneous) | -
Nickel transport via diffusion (extracellular to periplasm) | Nickel [extracellular space] ⇌ Nickel [periplasm] | several | - | WP_019025982.1 or WP_019026225.1 | -
Nitrite transport via diffusion (extracellular to periplasm) | Nitrite [extracellular space] ⇌ Nitrite [periplasm] | several | - | WP_019025982.1 or WP_019026225.1 | -
Nitrate transport via diffusion (extracellular to periplasm) | Nitrate [extracellular space] ⇌ Nitrate [periplasm] | several | - | WP_019025982.1 or WP_019026225.1 | -
Octanoate transport via diffusion (extracellular to periplasm) | Octanoate (n-C8:0) [extracellular space] ⇌ Octanoate (n-C8:0) [periplasm] | several | - | - | -
Phosphate transport via diffusion (extracellular to periplasm) | Phosphate [extracellular space] ⇌ Phosphate [periplasm] | several | - | WP_019025982.1 or WP_019026225.1 | -
Propionate transport via diffusion | Propionate (n-C3:0) [extracellular space] ⇌ Propionate (n-C3:0) [periplasm] | several | - | WP_019025982.1 or WP_019026225.1 | -
L-Prolinylglycine transport via diffusion (extracellular to periplasm) | L-Prolinylglycine [extracellular space] ⇌ L-Prolinylglycine [periplasm] | several | - | - | -
Pyruvate transport via diffusion (extracellular to periplasm) | Pyruvate [extracellular space] ⇌ Pyruvate [periplasm] | several | - | WP_019025982.1 or WP_019026225.1 | -
L-serine transport via diffusion (extracellular to periplasm) | L-Serine [extracellular space] ⇌ L-Serine [periplasm] | several | - | - | -
Sulfite transport via diffusion (extracellular to periplasm) | Sulfite [extracellular space] ⇌ Sulfite [periplasm] | several | - | WP_019025982.1 or WP_019026225.1 | -
Sulfate transport via diffusion (extracellular to periplasm) | Sulfate [extracellular space] ⇌ Sulfate [periplasm] | several | - | WP_019025982.1 or WP_019026225.1 | -
Taurine transport via diffusion (extracellular to periplasm) | Taurine [extracellular space] ⇌ Taurine [periplasm] | several | - | WP_019025982.1 or WP_019026225.1 | -
Thiosulfate transport via diffusion (extracellular to periplasm) | Thiosulfate [extracellular space] ⇌ Thiosulfate [periplasm] | several | - | WP_019025982.1 or WP_019026225.1 | -
Urea transport via diffusion (extracellular to periplasm) | Urea [extracellular space] ⇌ Urea [periplasm] | several | - | WP_019028347.1 | -
L-valine transport via diffusion (extracellular to periplasm) | L-Valine [extracellular space] ⇌ L-Valine [periplasm] | several | - | WP_019025982.1 or WP_019026225.1 | -
Zinc (Zn+2) transport via diffusion (extracellular to periplasm) | Zinc [extracellular space] ⇌ Zinc [periplasm] | several | - | WP_019025982.1 or WP_019026225.1 | -